Peptidoglycan biosynthesis in Dethiosulfovibrio salsuginis

Class: Cell wall biogenesis. Proteins placed by automatic annotation (unreviewed entries).

Member: D-alanine--D-alanine ligase (EC 6.3.2.4). Genes: ddl (SAMN06275492_10448, A0A1X7IQI7)
  2 D-alanine + ATP = D-alanyl-D-alanine + ADP + phosphate + H(+) [RHEA:11224]
Member: UDP-N-acetylmuramate dehydrogenase (EC 1.3.1.98). Genes: murB (SAMN06275492_101285, A0A1X7IAG3)
  UDP-N-acetyl-alpha-D-muramate + NADP(+) = UDP-N-acetyl-3-O-(1-carboxyvinyl)-alpha-D-glucosamine + NADPH + H(+) [RHEA:12248]
Member: UDP-N-acetylmuramoyl-L-alanine--D-glutamate ligase (EC 6.3.2.9). Genes: murD (SAMN06275492_101164, A0A1X7I617)
  UDP-N-acetyl-alpha-D-muramoyl-L-alanine + D-glutamate + ATP = UDP-N-acetyl-alpha-D-muramoyl-L-alanyl-D-glutamate + ADP + phosphate + H(+) [RHEA:16429]
Member: UDP-N-acetylglucosamine 1-carboxyvinyltransferase (EC 2.5.1.7). Genes: murA (SAMN06275492_10181, A0A1X7I584)
  phosphoenolpyruvate + UDP-N-acetyl-alpha-D-glucosamine = UDP-N-acetyl-3-O-(1-carboxyvinyl)-alpha-D-glucosamine + phosphate [RHEA:18681]
Member: UDP-N-acetylmuramate--L-alanine ligase (EC 6.3.2.8). Genes: murC (SAMN06275492_101161, A0A1X7I7C8)
  UDP-N-acetyl-alpha-D-muramate + L-alanine + ATP = UDP-N-acetyl-alpha-D-muramoyl-L-alanine + ADP + phosphate + H(+) [RHEA:23372]
Member: UDP-N-acetylmuramoyl-L-alanyl-D-glutamate--2,6-diaminopimelate ligase (EC 6.3.2.13). Genes: murE (SAMN06275492_101167, A0A1X7I7A6)
  UDP-N-acetyl-alpha-D-muramoyl-L-alanyl-D-glutamate + meso-2,6-diaminopimelate + ATP = UDP-N-acetyl-alpha-D-muramoyl-L-alanyl-gamma-D-glutamyl-meso-2,6-diaminopimelate + ADP + phosphate + H(+) [RHEA:23676]
Member: peptidoglycan glycosyltransferase (EC 2.4.99.28). Genes: rodA (SAMN06275492_11019, A0A1X7J9A8)
  [GlcNAc-(1->4)-Mur2Ac(oyl-L-Ala-gamma-D-Glu-L-Lys-D-Ala-D-Ala)](n)-di-trans,octa-cis-undecaprenyl diphosphate + beta-D-GlcNAc-(1->4)-Mur2Ac(oyl-L-Ala-gamma-D-Glu-L-Lys-D-Ala-D-Ala)-di-trans,octa-cis-undecaprenyl diphosphate = [GlcNAc-(1->4)-Mur2Ac(oyl-L-Ala-gamma-D-Glu-L-Lys-D-Ala-D-Ala)](n+1)-di-trans,octa-cis-undecaprenyl diphosphate + di-trans,octa-cis-undecaprenyl diphosphate + H(+) [RHEA:23708]
Member: UDP-N-acetylmuramoyl-tripeptide--D-alanyl-D-alanine ligase (EC 6.3.2.10). Genes: SAMN06275492_101166 (A0A1X7I681)
  D-alanyl-D-alanine + UDP-N-acetyl-alpha-D-muramoyl-L-alanyl-gamma-D-glutamyl-meso-2,6-diaminopimelate + ATP = UDP-N-acetyl-alpha-D-muramoyl-L-alanyl-gamma-D-glutamyl-meso-2,6-diaminopimeloyl-D-alanyl-D-alanine + ADP + phosphate + H(+) [RHEA:28374]
Member: phospho-N-acetylmuramoyl-pentapeptide-transferase (EC 2.7.8.13). Genes: mraY (SAMN06275492_101165, A0A1X7I660)
  UDP-N-acetyl-alpha-D-muramoyl-L-alanyl-gamma-D-glutamyl-meso-2,6-diaminopimeloyl-D-alanyl-D-alanine + di-trans,octa-cis-undecaprenyl phosphate = di-trans,octa-cis-undecaprenyl diphospho-N-acetyl-alpha-D-muramoyl-L-alanyl-D-glutamyl-meso-2,6-diaminopimeloyl-D-alanyl-D-alanine + UMP [RHEA:28386]
Other members. Genes: murJ (SAMN06275492_11046, A0A1X7JBP1), SAMN06275492_11358 (A0A1X7JM31)
